MapMan bin: Vesicle trafficking > exocytic trafficking > exocytosis regulation > regulatory protein (SCAMP)
Species: Phyllostachys edulis
Database: MapMan bin assignment (PLAZA 5.0)
Identifier: 22.5.2.2
Parent bin: Vesicle trafficking > exocytic trafficking > exocytosis regulation

Genes assigned to this bin (14):
- PH02Gene24959
- PH02Gene33513
- PH02Gene02582
- PH02Gene27221
- PH02Gene17840
- PH02Gene06991
- PH02Gene08756
- PH02Gene03789
- PH02Gene33514
- PH02Gene27728
- PH02Gene42602
- PH02Gene34647
- PH02Gene24958
- PH02Gene27093
